Organism: Cucumis sativus L.
Source: MapMan bin assignment (PLAZA 5.0)

Genes assigned to this bin (1):
- CsaV3_7G028480

MapMan bin: Solute transport > channels > mechanosensitive ion channel (Piezo)
Identifier: 24.3.17
Parent bin: Solute transport > channels
